MapMan bin: Lipid metabolism > fatty acid biosynthesis > fatty acid desaturation > electron supply > NADH:cytochrome-b5 reductase (CBR1)
Species: Chenopodium quinoa
Database: MapMan bin assignment (PLAZA 5.0)
Identifier: 5.1.7.1.1
Parent bin: Lipid metabolism > fatty acid biosynthesis > fatty acid desaturation > electron supply

Genes assigned to this bin (3):
- LOC110700018 (NADH--cytochrome b5 reductase 1-like)
- AUR62036515
- LOC110688216 (NADH--cytochrome b5 reductase 1-like)
